Organism: Sorghum bicolor
Source: SorghumBicolorCyc table of 20230103 (computationally predicted pathway/genome database)

Reaction steps:
1. UDP-α-D-glucose + pelargonidin-3-O-β-D-glucoside => pelargonidin 3-O-sophoroside + UDP + H+ (EC 2.4.1.-)
   no enzyme is linked to this step in the database
2. UDP-β-L-rhamnose + pelargonidin-3-O-β-D-glucoside => pelargonidin-3-O-rutinoside + UDP + H+ (EC 2.4.1.-)
   no enzyme is linked to this step in the database
3. UDP-α-D-glucose + pelargonidin-3-O-rutinoside => pelargonidin-3-O-rutinoside-5-O-β-D-glucoside + UDP + H+ (EC 2.4.1.116)
   enzyme: cyanidin 3-O-rutinoside 5-O-glucosyltransferase, encoded by Sobic.006G097800, Sobic.005G032000
4. pelargonidin-3-O-β-D-glucoside + UDP-α-D-glucose => pelargonidin-3,5-di-O-β-D-glucoside + UDP (EC 2.4.1)
   no enzyme is linked to this step in the database
5. pelargonidin-3-O-β-D-glucoside + malonyl-CoA => pelargonidin-3-O-(6-O-malonyl-β-D-glucoside) + coenzyme A (EC 2.3.1.171)
   no enzyme is linked to this step in the database
6. pelargonidin-3-O-β-D-glucoside + (E)-caffeoyl-CoA => pelargonidin 3-O-β-D-caffeoylglucoside + pelargonidin 3-O-β-D-caffeoylglucoside + coenzyme A (EC 2.3.1)
   enzyme: pelargonidin 3-O-glucoside 6''-O-caffeoyltransferase, encoded by Sobic.010G034800
7. (E)-4-coumaroyl-CoA + pelargonidin-3-O-β-D-glucoside => pelargonidin 3-O-β-D-p-coumaroylglucoside + coenzyme A (EC 2.3.1.-)
   enzyme: pelargonidin 3-O-glucoside 6''-O-p-coumaroyltransferase, encoded by Sobic.010G034800
8. UDP-α-D-glucose + pelargonidin 3-O-β-D-caffeoylglucoside => bisdemalonylsalvianin + UDP (EC 2.4.1)
   no enzyme is linked to this step in the database
   follows step 6
9. pelargonidin-3,5-di-O-β-D-glucoside + (E)-caffeoyl-CoA => bisdemalonylsalvianin + coenzyme A (EC 2.3.1)
   enzyme: caffeoyl-CoA:pelargonidin-3,5-diglucoside-6''-O-acyltransferase, encoded by Sobic.010G034800
   follows step 4
10. bisdemalonylsalvianin + malonyl-CoA => coenzyme A + monodemalonylsalvianin (EC 2.3.1.172)
   no enzyme is linked to this step in the database
   follows step 8
11. monodemalonylsalvianin + malonyl-CoA => salvianin + coenzyme A (EC 2.3.1.214)
   no enzyme is linked to this step in the database

Genes (3): Sobic.006G097800, Sobic.005G032000, Sobic.010G034800

This is the pathway superpathway of anthocyanin biosynthesis (from pelargonidin 3-O-glucoside)

Identifier: PWY-5312
Pathway class: Anthocyanin Biosynthesis
Sub-pathways: pelargonidin conjugates biosynthesis; salvianin biosynthesis
Expected taxonomic range: Spermatophyta
Expected taxonomic range: Magnoliopsida
References: PMID 11809447, 10066805, 10845463, 12481098, 15842621, 15165190, 11905966, 751641, 11598135

Summary (from the reference record of this pathway):
General background: The superpathway of anthocyanin biosynthesis that originates from pelargonidin 3-O-glucoside comprises the formation of compounds such as salvianin, anthocyanidin sophoroside and pelargondin conjugates. Those anthocyanins contribute to the wide variation of flower colors in various species being likewise attractive for pollinating insects and floriculturists. Salvianin, the predominant anthocyanin causing the scarlet flower coloration of Salvia splendens has two malonyl groups linked to the 4" and 6"-hydroxyl groups of the 5-glucosyl moiety [PMID 11809447]. Its biosynthesis represents a species-specific variety of the decoration of pelargonin that involves glucosylation and aromatic and aliphatic acylation to increase stability, solubility and color variation of the chromophoric anthocyanins [PMID 10066805] [PMID 10845463]. Anthocyanins are produced in two distinguished sets of reactions, the first one (early-stage) leading to the first stable anthocyanidin, i.e. anthocyanidin-3-O-glucosides and the second one (late-stage) comprising further modification of those compounds such as glycosylation, acylation and methylation. These late-stage reactions are concerned with fine adjustment for a variety of floral color which is diverse and less understood than the steps involved in the early-stage reactions [PMID 10066805] [PMID 10845463]. The decoration of pelargonidin is typical for a variety of plants such as Perilla frutescens, Verbena hybrida, Silene dioica [PMID 10066805] and Dahlia variabilis [PMID 12481098]. Many of the above mentioned plants are characterized by anthocyanins that are intermediately 5-O-glucosylated. Antocyanidins often occur as sophoroside, i.e. a diglucoside that consists of glucose attached to the 2''-O-position of the 3-O-glucose moiety of anthocyanidins. The anthocyanidin that confers the bright blue color to Ipomoea nil (a member of the Convolvulacea) is a sophoroside that forms a complex with several caffeoyl residues, known as Wedding Bells Anthocyanin (HBA). Reddish-brown flowers of dusky mutants of Ipomoea nil contain Heavenly Blue Antocyanin (WBA) representing the most favorite flower hue for Japanese floriculturists [PMID 15842621]. About the pathways: Salvianin Pelargonidin 3-O-β-D-glucoside represents the starting compound that is stepwise converted into bisdemalonylsalvianin, the precursor for the aliphatic acylation with malonyl-CoA. Those reactions involve 5-O-glucosylation [PMID 10066805] and 3-aromatic acylation with caffeic acid [PMID 10845463] which may proceed via two parallel pathway branches. Bisdemalonylsalvianin is further malonylated twice on its 5-O-glucosidic moiety which is carried out by two different regio-specific malonyltransferases [PMID 11598135] [PMID 15165190]. Pelargonidin conjugates The 5-O-glucosylation of anthocyanidin-3-O-glucosides, catalyzed by the anthocyanin 5-O-glucosyltransferase (5-GT) does not significantly change the color of anthocyanins but is important for further modification of anthocyanin molecules [PMID 11905966] [PMID 10066805]. A significant contribution to intensification of color and color shift towards blue is accomplished by aromatic acylation with hydroxycinnamic acids of the anthocyanin molecules due to a bathochromic shift. The enzyme catalyzing this step, anthocyanin 3-O-glucoside-6"-O-acyltransferase has been characterized in Perilla frutescens [PMID 10845463]. The exact metabolic succession of aromatic acylation (C-ring 3-position, A-ring 5-position) of the anthocyanin glucosides (mono-, diglucoside) is not known and may depend on the species involved. The malonylation of anthocyanins, for instance catalyzed by the anthocyanidin 3-O-glucoside-6"-O-malonyltransferase [PMID 12481098] generally occurs under strict regiocontrol during the late stage of their biosynthesis. Other modifications of the anthocyanins involve further glycosylations catalyzed by anthocyanidin 3-O-glucoside-6"-O-rhamnosyltransferase and anthocyanidin 3-O-rutinoside-5-O-glucosyltransferase [PMID 751641]. Anthocyanin sophoroside The crucial step in the formation of anthocyanidin sophoroside as precursors for HBA and WBA in Ipomoea is catalyzed by the anthocyanidin 3-O-glucoside 2-O''-glucosyltransferase (3GGT). The enzyme adds glucose to anthocyanidin 3-glucosides at the 2''-O-position of the glucose moiety forming the corresponding sophorosides. Although the enzyme accepts all three major anthocyanidin 3-O-glucoside, anthocyanidin 3,5-diglucoside are not suitable substrates for the 3GGT [PMID 15842621].
